Sulfur metabolism in Leiothrix lutea

Class: Energy metabolism. Proteins placed by automatic annotation (unreviewed entries).

Member: sulfite oxidase (EC 1.8.3.1). Genes: Suox (LEILUT_R14351, A0A7L2AB44)
  sulfite + O2 + H2O = sulfate + H2O2 [RHEA:24600]
